# Glycolysis / Gluconeogenesis - Fictibacillus phosphorivorans
KEGG pathway fpn00010
Organism: Fictibacillus phosphorivorans (Prokaryotes > Bacteria > Bacilli > Fictibacillus)
Derived from the reference map by orthology, which does not show that the pathway is active here.
Class: Metabolism > Carbohydrate metabolism

[Glycolysis (Embden-Meyerhof pathway), glucose => pyruvate (module M00001, complete in this genome)]
1) alpha-D-Glucose => alpha-D-Glucose 6-phosphate. ATP + alpha-D-Glucose <=> ADP + alpha-D-Glucose 6-phosphate (R01786, EC 2.7.1.2). Catalysed by glucokinase: ABE65_014035.
2) alpha-D-Glucose 6-phosphate <=> D-Fructose 6-phosphate (R13199, EC 5.3.1.9). Catalysed by glucose-6-phosphate isomerase: ABE65_016375.
3) D-Fructose 6-phosphate => D-Fructose 1,6-bisphosphate. ATP + D-Fructose 6-phosphate <=> ADP + D-Fructose 1,6-bisphosphate (R00756, EC 2.7.1.11). Catalysed by 6-phosphofructokinase 1: ABE65_015515.
4) D-Fructose 1,6-bisphosphate <=> Glycerone phosphate + D-Glyceraldehyde 3-phosphate (R01068, EC 4.1.2.13). Catalysed by fructose-bisphosphate aldolase, class II: ABE65_020240.
5) Glycerone phosphate <=> D-Glyceraldehyde 3-phosphate. D-Glyceraldehyde 3-phosphate <=> Glycerone phosphate (R01015, EC 5.3.1.1). Catalysed by triosephosphate isomerase (TIM): tpiA (ABE65_017175).
6) D-Glyceraldehyde 3-phosphate <=> 3-Phospho-D-glyceroyl phosphate. D-Glyceraldehyde 3-phosphate + Orthophosphate + NAD+ <=> 3-Phospho-D-glyceroyl phosphate + NADH + H+ (R01061, EC 1.2.1.12, 1.2.1.59). Catalysed by glyceraldehyde 3-phosphate dehydrogenase (phosphorylating): ABE65_017185; glyceraldehyde-3-phosphate dehydrogenase (NAD(P)+) (phosphorylating): ABE65_015440. Alternatively: D-Glyceraldehyde 3-phosphate + Orthophosphate + NADP+ <=> 3-Phospho-D-glyceroyl phosphate + NADPH + H+ (R01063, EC 1.2.1.59). Catalysed by glyceraldehyde-3-phosphate dehydrogenase (NAD(P)+) (phosphorylating): ABE65_015440.
7) 3-Phospho-D-glyceroyl phosphate <=> 3-Phospho-D-glycerate. ATP + 3-Phospho-D-glycerate <=> ADP + 3-Phospho-D-glyceroyl phosphate (R01512, EC 2.7.2.3). Catalysed by phosphoglycerate kinase: pgk (ABE65_017180).
8) 3-Phospho-D-glycerate <=> 2-Phospho-D-glycerate. 2-Phospho-D-glycerate <=> 3-Phospho-D-glycerate (R01518, EC 5.4.2.11, 5.4.2.12). Catalysed by 2,3-bisphosphoglycerate-dependent phosphoglycerate mutase: ABE65_003980, ABE65_017655; 2,3-bisphosphoglycerate-independent phosphoglycerate mutase: ABE65_017170; 2,3-bisphosphoglycerate-dependent phosphoglycerate mutase: ABE65_015270.
9) 2-Phospho-D-glycerate <=> Phosphoenolpyruvate. 2-Phospho-D-glycerate <=> Phosphoenolpyruvate + H2O (R00658, EC 4.2.1.11). Catalysed by enolase 1/2/3: eno (ABE65_017165).
10) Phosphoenolpyruvate => Pyruvate. ATP + Pyruvate <=> ADP + Phosphoenolpyruvate (R00200, EC 2.7.1.40). Catalysed by pyruvate kinase: ABE65_015510.

[Gluconeogenesis, oxaloacetate => fructose-6P (module M00003, complete in this genome)]
1) Oxaloacetate => Phosphoenolpyruvate. ATP + Oxaloacetate <=> ADP + Phosphoenolpyruvate + CO2 (R00341, EC 4.1.1.49). Catalysed by phosphoenolpyruvate carboxykinase (ATP): ABE65_016050.
2) Phosphoenolpyruvate <=> 2-Phospho-D-glycerate. Reaction R00658 (eno), as in step 9 of module M00001.
3) 2-Phospho-D-glycerate <=> 3-Phospho-D-glycerate. Reaction R01518 (ABE65_003980, ABE65_017655, ABE65_017170, ABE65_015270), as in step 8 of module M00001.
4) 3-Phospho-D-glycerate <=> 3-Phospho-D-glyceroyl phosphate. Reaction R01512 (pgk), as in step 7 of module M00001.
5) 3-Phospho-D-glyceroyl phosphate <=> D-Glyceraldehyde 3-phosphate. Reaction R01061 (ABE65_017185, ABE65_015440), as in step 6 of module M00001. Alternatively: Reaction R01063 (ABE65_015440), as in step 6 of module M00001.
6) D-Glyceraldehyde 3-phosphate <=> Glycerone phosphate. Reaction R01015 (tpiA), as in step 5 of module M00001.
7) Glycerone phosphate + D-Glyceraldehyde 3-phosphate <=> D-Fructose 1,6-bisphosphate. Reaction R01068 (ABE65_020240), as in step 4 of module M00001.
8) D-Fructose 1,6-bisphosphate => D-Fructose 6-phosphate. D-Fructose 1,6-bisphosphate + H2O <=> D-Fructose 6-phosphate + Orthophosphate (R00762, EC 3.1.3.11). Catalysed by fructose-1,6-bisphosphatase II: glpX (ABE65_020225).

[Pyruvate oxidation, pyruvate => acetyl-CoA (module M00307, complete in this genome)]
1) Pyruvate + Thiamin diphosphate => 2-(alpha-Hydroxyethyl)thiamine diphosphate. Pyruvate + Thiamin diphosphate <=> 2-(alpha-Hydroxyethyl)thiamine diphosphate + CO2 (R00014, EC 1.2.4.1). Catalysed by pyruvate dehydrogenase E1 component subunit alpha: ABE65_007830; pyruvate dehydrogenase E1 component subunit beta: ABE65_007835.
2) 2-(alpha-Hydroxyethyl)thiamine diphosphate + Enzyme N6-(lipoyl)lysine <=> [Dihydrolipoyllysine-residue acetyltransferase] S-acetyldihydrolipoyllysine + Thiamin diphosphate (R03270, EC 1.2.4.1). Catalysed by pyruvate dehydrogenase E1 component subunit alpha: ABE65_007830; pyruvate dehydrogenase E1 component subunit beta: ABE65_007835.
3) [Dihydrolipoyllysine-residue acetyltransferase] S-acetyldihydrolipoyllysine <=> Acetyl-CoA + Enzyme N6-(dihydrolipoyl)lysine. Acetyl-CoA + Enzyme N6-(dihydrolipoyl)lysine <=> CoA + [Dihydrolipoyllysine-residue acetyltransferase] S-acetyldihydrolipoyllysine (R02569, EC 2.3.1.12). Catalysed by pyruvate dehydrogenase E2 component (dihydrolipoyllysine-residue acetyltransferase): ABE65_007840.
* Alternative to steps 1-3: Pyruvate => Acetyl-CoA. Pyruvate + CoA + NAD+ <=> Acetyl-CoA + CO2 + NADH + H+ (R00209, EC 1.2.1.104). Catalysed by pyruvate dehydrogenase E1 component subunit alpha: ABE65_007830; pyruvate dehydrogenase E1 component subunit beta: ABE65_007835; dihydrolipoyl dehydrogenase: ABE65_003885, ABE65_007845, ABE65_013715; pyruvate dehydrogenase E2 component (dihydrolipoyllysine-residue acetyltransferase): ABE65_007840. Alternatively: 2 Reduced ferredoxin + Acetyl-CoA + CO2 + 2 H+ <=> 2 Oxidized ferredoxin + Pyruvate + CoA (R01196, EC 1.2.7.11). Catalysed by 2-oxoglutarate/2-oxoacid ferredoxin oxidoreductase subunit alpha: ABE65_009030; 2-oxoglutarate/2-oxoacid ferredoxin oxidoreductase subunit beta: ABE65_009035.
4) Enzyme N6-(dihydrolipoyl)lysine <=> Enzyme N6-(lipoyl)lysine. Enzyme N6-(dihydrolipoyl)lysine + NAD+ <=> Enzyme N6-(lipoyl)lysine + NADH + H+ (R07618, EC 1.8.1.4). Catalysed by dihydrolipoyl dehydrogenase: ABE65_003885, ABE65_007845, ABE65_013715.

[Further reactions]
* beta-D-Glucose => beta-D-Glucose 6-phosphate. ATP + beta-D-Glucose <=> ADP + beta-D-Glucose 6-phosphate (R01600, EC 2.7.1.2). Catalysed by glucokinase: ABE65_014035.
* alpha-D-Glucose 6-phosphate <=> beta-D-Glucose 6-phosphate (R02739, EC 5.3.1.9). Catalysed by glucose-6-phosphate isomerase: ABE65_016375.
* alpha-D-Glucose 6-phosphate <=> beta-D-Fructose 6-phosphate (R02740, EC 5.3.1.9). Catalysed by glucose-6-phosphate isomerase: ABE65_016375.
* Acetate => Acetyl-CoA. ATP + Acetate + CoA <=> AMP + Diphosphate + Acetyl-CoA (R00235, EC 6.2.1.1). Catalysed by acetyl-CoA synthetase: ABE65_004495, ABE65_015655, ABE65_015725.
* Acetaldehyde <=> Acetate. Acetaldehyde + NAD+ + H2O <=> Acetate + NADH + H+ (R00710, EC 1.2.1.3). Catalysed by aldehyde dehydrogenase (NAD+): ABE65_003495, ABE65_003805, ABE65_009985.
* D-Glucose 1-phosphate <=> alpha-D-Glucose 6-phosphate (R00959, EC 5.4.2.2). Catalysed by phosphoglucomutase: ABE65_003125.
* D-Glucose => alpha-D-Glucose 6-phosphate. Protein N(pi)-phospho-L-histidine + D-Glucose <=> Protein histidine + alpha-D-Glucose 6-phosphate (R02738, EC 2.7.1.199). Catalysed by sugar PTS system EIIA component: ABE65_020710; glucose PTS system EIICBA or EIICB component: ABE65_015215.
* Salicin => Salicin 6-phosphate. Protein N(pi)-phospho-L-histidine + Salicin <=> Protein histidine + Salicin 6-phosphate (R04394, EC 2.7.1.-). Catalysed by sugar PTS system EIIA component: ABE65_020710.
* Arbutin => Arbutin 6-phosphate. Protein N(pi)-phospho-L-histidine + Arbutin <=> Protein histidine + Arbutin 6-phosphate (R05132, EC 2.7.1.-). Catalysed by sugar PTS system EIIA component: ABE65_020710.

[Modules complete in this genome]
* Glycolysis, core module involving three-carbon compounds (M00002)
* Gluconeogenesis, oxaloacetate => fructose-6P (M00003)
* Glycolysis (Embden-Meyerhof pathway), glucose => pyruvate (M00001)
* Pyruvate oxidation, pyruvate => acetyl-CoA (M00307)
